Fatty acid biosynthesis in Cellulomonas gilvus ATCC 13127

Class: Lipid metabolism. Proteins placed by automatic annotation (unreviewed entries).

Member: beta-ketoacyl-[acyl-carrier-protein] synthase III (EC 2.3.1.180). Genes: fabH (Celgi_1356, F8A320)
  malonyl-[ACP] + acetyl-CoA + H(+) = 3-oxobutanoyl-[ACP] + CO2 + CoA [RHEA:12080]
Member: beta-ketoacyl-[acyl-carrier-protein] synthase I (EC 2.3.1.41); beta-ketoacyl-[acyl-carrier-protein] synthase II (EC 2.3.1.179). Genes: Celgi_1354 (F8A318)
  a fatty acyl-[ACP] + malonyl-[ACP] + H(+) = a 3-oxoacyl-[ACP] + holo-[ACP] + CO2 [RHEA:22836]
  (9Z)-hexadecenoyl-[ACP] + malonyl-[ACP] + H(+) = 3-oxo-(11Z)-octadecenoyl-[ACP] + holo-[ACP] + CO2 [RHEA:55040]
Other members. Genes: acpP (Celgi_1355, F8A319)
